One subsystem of EMBL GEMs Alloactinosynnema album CPCC 201030, a genome-scale metabolic model of Alloactinosynnema album CPCC 201030: 4 reactions and 4 genes.
The model file names no subsystems; reactions are grouped by the subsystem or pathway that their identifiers have in BiGG, VMH, KEGG or MetaCyc, so a group may be only a fragment of its pathway.

1. Glyoxalate carboligase, EC 4.1.1.47
   2 Glyoxylate + H+ → 2-Hydroxy-3-oxopropanoate + CO2  (cytosol)
   Genes: WP_091369623.1

2. Glycerate kinase, EC 2.7.1.31
   ATP + (R)-Glycerate → 3-Phospho-D-glycerate + ADP + H+  (cytosol)
   Genes: WP_091369625.1 or WP_091372860.1

3. Glycolate dehydrogenase (NAD), EC 1.1.1.79
   Glyoxylate + H+ + NADH → Glycolate + NAD+  (cytosol)
   Genes: WP_091381136.1

4. OXACOAL, EC 6.2.1.8
   ATP + CoA + Oxalate → AMP + Oxalyl-CoA + Diphosphate  (cytosol)

Subsystem: Glyoxylate Metabolism